Quinolate metabolism in Anolis carolinensis

Class: Secondary metabolite metabolism. Proteins placed by automatic annotation (unreviewed entries).

Member: aminocarboxymuconate-semialdehyde decarboxylase (EC 4.1.1.45). Genes: ENSACAG00000042959.1 (A0A803TS32)
  (2Z,4Z)-2-amino-3-carboxymuconate 6-semialdehyde + H(+) = 2-aminomuconate 6-semialdehyde + CO2 [RHEA:16557]
